Organism: Brachypodium distachyon
Source: MapMan bin assignment (PLAZA 5.0)

Genes assigned to this bin (2):
- LOC100837484 (uncharacterized LOC100837484)
- LOC100836330 (uncharacterized LOC100836330)

MapMan bin: Cellular respiration > oxidative phosphorylation > ATP synthase complex > membrane MF0 subcomplex > subunit g
Identifier: 2.4.6.1.5
Parent bin: Cellular respiration > oxidative phosphorylation > ATP synthase complex > membrane MF0 subcomplex
